MapMan bin: DNA damage response > DNA damage sensing and signalling > DNA damage checkpoint activation > 9-1-1 DNA damage sensor complex > component RAD9
Species: Gossypium hirsutum
Database: MapMan bin assignment (PLAZA 5.0)
Identifier: 14.1.3.2.1
Parent bin: DNA damage response > DNA damage sensing and signalling > DNA damage checkpoint activation > 9-1-1 DNA damage sensor complex

Genes assigned to this bin (2):
- Gohir.A11G267700
- Gohir.D11G277600
